A KEGG organism pathway
Organism: Kitasatospora dryopteridis KL5 (Prokaryotes > Bacteria > Actinomycetota > Kitasatosporales)
Derived from the reference map by orthology, which does not show that the pathway is active here.
Only part of this genome's gene assignments is listed here.

Reactions
1-Hydroxymethylnaphthalene => 1-Naphthaldehyde. 1-Hydroxymethylnaphthalene + NAD+ <=> 1-Naphthaldehyde + NADH + H+ (R06917, EC 1.1.1.1). Catalysed by acetaldehyde dehydrogenase / alcohol dehydrogenase: adhE (ACQ614_03295).
(2-Naphthyl)methanol => 2-Naphthaldehyde. (2-Naphthyl)methanol + NAD+ <=> 2-Naphthaldehyde + NADH + H+ (R06927, EC 1.1.1.1). Catalysed by acetaldehyde dehydrogenase / alcohol dehydrogenase: adhE.

This pathway is Naphthalene degradation - Kitasatospora dryopteridis KL5.
KEGG pathway kdr00626
Class: Metabolism > Xenobiotics biodegradation and metabolism
